Exchange and demand reactions in Proteobacteria bacterium CAG:495 (metagenomic species pangenome msp_0642)
Subsystem of Gut microbiome atlas model msp_0642, a genome-scale metabolic model of Proteobacteria bacterium CAG:495 (metagenomic species pangenome msp_0642). It holds 125 reactions.

Boundary reactions, boundary, both ways: Cl-; Cu2+; Mg; Ca2+; H2O; H2; Fe2+; fe3; L-Alanine; L-Arginine; L-Asparagine; L-Aspartate; L-Cysteine; L-Glutamate; L-Glutamine; L-Histidine; L-Isoleucine; L-Leucine; L-Lysine; L-Methionine; L-Phenylalanine; L-Threonine; L-Tryptophan; L-Tyrosine; L-Valine; Glycine; L-Proline; Mn2+; Co2+; Folate; H+; Zn2+; L-Serine.
Boundary reactions, boundary, closed by default: Sulfate; NH3; Nitrite; O2; H2S; Amylotriose; BIOT; Cytidine; Cytosine; D-Alanine; Deoxyguanosine; Deoxyinosine; Deoxyuridine; D-Serine; Glycerol; GSH; Guanine; Homocysteine; L-Inositol; Ornithine; PPi; XAN; 5'-Deoxyadenosine; Calomide; Cys-Gly; Dulcose; Glycolaldehyde; Maltohexaose; Methanol; N-Acetyl-D-glucosamine; PM; Putrescine; Sorbitol; Spermidine; Taurine; Thiamin; Oxidized glutathione; Adenine; Nicotinamide; 4-Hydroxybenzoate; D-Glutamate; N-Acetyl-D-mannosamine; Siroheme; Menaquinone 7; 2-Demethylmenaquinone 8; Menaquinone 8; Ubiquinone-8; Neu5Ac; Nicotinamide ribonucleotide; L-Fucose; Amylose; H2O2; Sulfite.
Boundary reactions, boundary, leaves the system: Biomass; Butyrate; D-Lactate; Ethanol; Formate; L-Lactate; Propionate; CO2; Acetate; Succinate; (S,S)-2,3-Butanediol; BDOH; Acetaldehyde; Acetoacetate; Fumarate; Isovaleric acid.
Boundary reactions, boundary, enters the system: Phosphate; D-Glucose; Adenosine; AMP; Deoxyadenosine; Deoxycytidine; D-Ribose; Heme; HYXN; Inosine; L-Arabinose; Maltose; Niacin; Pyridoxal; Riboflavin; Thymidine; Thyminose; Uracil; Uridine; PAN; D-Fructose; D-Mannose; Starch.